Organism: Fragaria vesca
Source: MapMan bin assignment (PLAZA 5.0)

Genes assigned to this bin (3):
- FvH4_7g16532
- FvH4_7g16533
- FvH4_1g17820

MapMan bin: Amino acid metabolism > biosynthesis > glutamate family > glutamate-derived amino acids > ornithine > N-acetylglutamate synthase
Identifier: 4.1.1.1.1.1
Parent bin: Amino acid metabolism > biosynthesis > glutamate family > glutamate-derived amino acids > ornithine
